Protein biosynthesis > organelle machinery > mitochondrial ribosome > small ribosomal subunit proteome > component mtRPS4
Trifolium pratense, MapMan bin assignment (PLAZA 5.0)

Identifier: 17.7.1.2.3
Parent bin: Protein biosynthesis > organelle machinery > mitochondrial ribosome > small ribosomal subunit proteome

Genes assigned to this bin (2):
- TPR.G20538
- TPR.G31549
